MapMan bin: Protein biosynthesis > ribosome biogenesis > large ribosomal subunit (LSU) > LSU processome > pre-60S ribosomal subunit nuclear assembly > assembly factor (NOP15)
Species: Tripterygium wilfordii
Database: MapMan bin assignment (PLAZA 5.0)
Identifier: 17.1.2.2.1.7
Parent bin: Protein biosynthesis > ribosome biogenesis > large ribosomal subunit (LSU) > LSU processome > pre-60S ribosomal subunit nuclear assembly

Genes assigned to this bin (1):
- TWI38G0710
